Tryptophan Metabolism (SMP0396269, PW406686)

Organism: Escherichia coli (strain SMS-3-5 / SECEC)
Category: Metabolite Pathway / Metabolic
Propagated by homology from SMP0000835

Reactions among these elements:
1. 2-Aminoacrylic acid => 2-iminopropanoate
2. 2-iminopropanoate + Water + Hydrogen Ion => Ammonium + Pyruvic acid
3. NAD + Coenzyme A + Pyruvic acid => Acetyl-CoA + Carbon dioxide + NADH

Proteins:
Aminodeoxychorismate synthase; Histidine kinase; Cysteine synthase; 2-amino-3-ketobutyrate coenzyme A ligase

Genes in the diagram:
pabA, torS, EcSMS35_4388

Compounds and other labels in the diagram:
(1S,2R)-1-C-(indol-3-yl)glycerol 3-phosphate; 1-(o-carboxyphenylamino)-1'-deoxyribulose 5'-phosphate; 2-Aminoacrylic acid; 2-Aminobenzoic acid; 2-iminopropanoate; Acetyl-CoA; Ammonium; Carbon dioxide; Chorismate; Coenzyme A; D-Glutamine; D-Glyceraldehyde 3-phosphate; Hydrogen Ion; Indole; L-Glutamic acid; L-Glutamine; L-Serine; L-Tryptophan;  N-(5-phosphoribosyl)-anthranilate; NAD; NADH; Phosphoribosyl pyrophosphate; Protein; Pyrophosphate; Pyruvic acid; Water

Summary:
The biosynthesis of L-tryptophan begins with L-glutamine interacting with a chorismate through a anthranilate synthase which results in a L-glutamic acid, a pyruvic acid, a hydrogen ion and a 2-aminobenzoic acid. The aminobenzoic acid interacts with a phosphoribosyl pyrophosphate through an anthranilate synthase component II resulting in a pyrophosphate and a N-(5-phosphoribosyl)-anthranilate. The latter compound is then metabolized by an indole-3-glycerol phosphate synthase / phosphoribosylanthranilate isomerase resulting in a 1-(o-carboxyphenylamino)-1-deoxyribulose 5'-phosphate. This compound then interacts with a hydrogen ion through a indole-3-glycerol phosphate synthase / phosphoribosylanthranilate isomerase resulting in the release of carbon dioxide, a water molecule and a (1S,2R)-1-C-(indol-3-yl)glycerol 3-phosphate. The latter compound then interacts with a D-glyceraldehyde 3-phosphate and an Indole. The indole interacts with an L-serine through a tryptophan synthase, β subunit dimer resulting in a water molecule and an L-tryptophan. The metabolism of L-tryptophan starts with L-tryptophan being dehydrogenated by a tryptophanase / L-cysteine desulfhydrase resulting in the release of a hydrogen ion, an Indole and a 2-aminoacrylic acid. The latter compound is isomerized into a 2-iminopropanoate. This compound then interacts with a water molecule and a hydrogen ion spontaneously resulting in the release of an Ammonium and a pyruvic acid. The pyruvic acid then interacts with a coenzyme A through a NAD driven pyruvate dehydrogenase complex resulting in the release of a NADH, a carbon dioxide and an Acetyl-CoA